# Tp57577_TGAC_v2_gene29251 targets

Organism: Trifolium pratense
Source: PlantRegMap
Method: promoter scan with the factor's binding motif, no further support

Genes with the motif in their promoter (188):
Tp57577_TGAC_v2_gene1022, Tp57577_TGAC_v2_gene1045, Tp57577_TGAC_v2_gene11496, Tp57577_TGAC_v2_gene11735, Tp57577_TGAC_v2_gene11813, Tp57577_TGAC_v2_gene11926, Tp57577_TGAC_v2_gene12404, Tp57577_TGAC_v2_gene12633, Tp57577_TGAC_v2_gene12768, Tp57577_TGAC_v2_gene12792, Tp57577_TGAC_v2_gene13129, Tp57577_TGAC_v2_gene13308, Tp57577_TGAC_v2_gene13765, Tp57577_TGAC_v2_gene13821, Tp57577_TGAC_v2_gene13885, Tp57577_TGAC_v2_gene13913, Tp57577_TGAC_v2_gene14114, Tp57577_TGAC_v2_gene14252, Tp57577_TGAC_v2_gene14258, Tp57577_TGAC_v2_gene14566, Tp57577_TGAC_v2_gene14914, Tp57577_TGAC_v2_gene14941, Tp57577_TGAC_v2_gene15193, Tp57577_TGAC_v2_gene15301, Tp57577_TGAC_v2_gene15788,
Tp57577_TGAC_v2_gene1596, Tp57577_TGAC_v2_gene1623, Tp57577_TGAC_v2_gene1636, Tp57577_TGAC_v2_gene16381, Tp57577_TGAC_v2_gene16410, Tp57577_TGAC_v2_gene16512, Tp57577_TGAC_v2_gene16660, Tp57577_TGAC_v2_gene16831, Tp57577_TGAC_v2_gene16834, Tp57577_TGAC_v2_gene16845, Tp57577_TGAC_v2_gene16957, Tp57577_TGAC_v2_gene1711, Tp57577_TGAC_v2_gene17276, Tp57577_TGAC_v2_gene17313, Tp57577_TGAC_v2_gene17344, Tp57577_TGAC_v2_gene17351, Tp57577_TGAC_v2_gene17509, Tp57577_TGAC_v2_gene17590, Tp57577_TGAC_v2_gene17807, Tp57577_TGAC_v2_gene18094, Tp57577_TGAC_v2_gene18444, Tp57577_TGAC_v2_gene18912, Tp57577_TGAC_v2_gene19089, Tp57577_TGAC_v2_gene19127, Tp57577_TGAC_v2_gene19210,
Tp57577_TGAC_v2_gene19443, Tp57577_TGAC_v2_gene20146, Tp57577_TGAC_v2_gene20276, Tp57577_TGAC_v2_gene20684, Tp57577_TGAC_v2_gene2103, Tp57577_TGAC_v2_gene21516, Tp57577_TGAC_v2_gene21548, Tp57577_TGAC_v2_gene21738, Tp57577_TGAC_v2_gene21851, Tp57577_TGAC_v2_gene21966, Tp57577_TGAC_v2_gene22033, Tp57577_TGAC_v2_gene22064, Tp57577_TGAC_v2_gene22627, Tp57577_TGAC_v2_gene2283, Tp57577_TGAC_v2_gene22935, Tp57577_TGAC_v2_gene23105, Tp57577_TGAC_v2_gene23137, Tp57577_TGAC_v2_gene23238, Tp57577_TGAC_v2_gene23650, Tp57577_TGAC_v2_gene23722, Tp57577_TGAC_v2_gene2385, Tp57577_TGAC_v2_gene24229, Tp57577_TGAC_v2_gene24231, Tp57577_TGAC_v2_gene24340, Tp57577_TGAC_v2_gene24594,
Tp57577_TGAC_v2_gene24741, Tp57577_TGAC_v2_gene25112, Tp57577_TGAC_v2_gene25288, Tp57577_TGAC_v2_gene25812, Tp57577_TGAC_v2_gene26290, Tp57577_TGAC_v2_gene2658, Tp57577_TGAC_v2_gene26761, Tp57577_TGAC_v2_gene26831, Tp57577_TGAC_v2_gene27028, Tp57577_TGAC_v2_gene27309, Tp57577_TGAC_v2_gene27838, Tp57577_TGAC_v2_gene27927, Tp57577_TGAC_v2_gene28027, Tp57577_TGAC_v2_gene28388, Tp57577_TGAC_v2_gene2854, Tp57577_TGAC_v2_gene28754, Tp57577_TGAC_v2_gene28833, Tp57577_TGAC_v2_gene28899, Tp57577_TGAC_v2_gene29093, Tp57577_TGAC_v2_gene29168, Tp57577_TGAC_v2_gene29169, Tp57577_TGAC_v2_gene29442, Tp57577_TGAC_v2_gene29629, Tp57577_TGAC_v2_gene29869, Tp57577_TGAC_v2_gene30231,
Tp57577_TGAC_v2_gene30287, Tp57577_TGAC_v2_gene30327, Tp57577_TGAC_v2_gene30584, Tp57577_TGAC_v2_gene31076, Tp57577_TGAC_v2_gene31337, Tp57577_TGAC_v2_gene31389, Tp57577_TGAC_v2_gene3159, Tp57577_TGAC_v2_gene31897, Tp57577_TGAC_v2_gene31899, Tp57577_TGAC_v2_gene31912, Tp57577_TGAC_v2_gene32445, Tp57577_TGAC_v2_gene32644, Tp57577_TGAC_v2_gene32949, Tp57577_TGAC_v2_gene32989, Tp57577_TGAC_v2_gene33271, Tp57577_TGAC_v2_gene33326, Tp57577_TGAC_v2_gene33608, Tp57577_TGAC_v2_gene33867, Tp57577_TGAC_v2_gene34063, Tp57577_TGAC_v2_gene34090, Tp57577_TGAC_v2_gene34136, Tp57577_TGAC_v2_gene34204, Tp57577_TGAC_v2_gene34380, Tp57577_TGAC_v2_gene34465, Tp57577_TGAC_v2_gene3447,
Tp57577_TGAC_v2_gene34483, Tp57577_TGAC_v2_gene34556, Tp57577_TGAC_v2_gene35548, Tp57577_TGAC_v2_gene35560, Tp57577_TGAC_v2_gene35602, Tp57577_TGAC_v2_gene35690, Tp57577_TGAC_v2_gene3608, Tp57577_TGAC_v2_gene36700, Tp57577_TGAC_v2_gene36713, Tp57577_TGAC_v2_gene36935, Tp57577_TGAC_v2_gene37369, Tp57577_TGAC_v2_gene37883, Tp57577_TGAC_v2_gene38137, Tp57577_TGAC_v2_gene38212, Tp57577_TGAC_v2_gene3822, Tp57577_TGAC_v2_gene38304, Tp57577_TGAC_v2_gene38336, Tp57577_TGAC_v2_gene38591, Tp57577_TGAC_v2_gene38612, Tp57577_TGAC_v2_gene39133, Tp57577_TGAC_v2_gene39739, Tp57577_TGAC_v2_gene39773, Tp57577_TGAC_v2_gene40717, Tp57577_TGAC_v2_gene40735, Tp57577_TGAC_v2_gene4159,
Tp57577_TGAC_v2_gene4308, Tp57577_TGAC_v2_gene4373, Tp57577_TGAC_v2_gene4435, Tp57577_TGAC_v2_gene5963, Tp57577_TGAC_v2_gene6088, Tp57577_TGAC_v2_gene6137, Tp57577_TGAC_v2_gene6309, Tp57577_TGAC_v2_gene6344, Tp57577_TGAC_v2_gene6620, Tp57577_TGAC_v2_gene6623, Tp57577_TGAC_v2_gene6841, Tp57577_TGAC_v2_gene7026, Tp57577_TGAC_v2_gene735, Tp57577_TGAC_v2_gene7384, Tp57577_TGAC_v2_gene7533, Tp57577_TGAC_v2_gene7536, Tp57577_TGAC_v2_gene7768, Tp57577_TGAC_v2_gene7812, Tp57577_TGAC_v2_gene7829, Tp57577_TGAC_v2_gene7838, Tp57577_TGAC_v2_gene8096, Tp57577_TGAC_v2_gene8102, Tp57577_TGAC_v2_gene8207, Tp57577_TGAC_v2_gene8373, Tp57577_TGAC_v2_gene8406,
Tp57577_TGAC_v2_gene8486, Tp57577_TGAC_v2_gene8558, Tp57577_TGAC_v2_gene8594, Tp57577_TGAC_v2_gene8983, Tp57577_TGAC_v2_gene9062, Tp57577_TGAC_v2_gene9178, Tp57577_TGAC_v2_gene9193, Tp57577_TGAC_v2_gene9268, Tp57577_TGAC_v2_gene9523, Tp57577_TGAC_v2_gene9645, Tp57577_TGAC_v2_gene9697, Tp57577_TGAC_v2_gene9964, Tp57577_TGAC_v2_gene9968
